# Protein homeostasis > protein quality control > ER Quality Control (ERQC) machinery > BiP chaperone system > co-chaperone (P58/ERdj6)

Organism: Actinidia chinensis
Source: MapMan bin assignment (PLAZA 5.0)

Genes assigned to this bin (1):
- Actinidia19688

Identifier: 19.1.1.2.3
Parent bin: Protein homeostasis > protein quality control > ER Quality Control (ERQC) machinery > BiP chaperone system
